# Cell cycle organisation > mitosis and meiosis > meiotic recombination > meiotic initiation > transcription factor (MMD1/DUET)

Organism: Zea mays
Source: MapMan bin assignment (PLAZA 5.0)

Genes assigned to this bin (1):
- LOC100384509 (PHD finger protein MALE MEIOCYTE DEATH 1)

Identifier: 13.3.5.1.3
Parent bin: Cell cycle organisation > mitosis and meiosis > meiotic recombination > meiotic initiation
